Organism: Bartonella australis AUST/NH1. Proteins placed by automatic annotation (unreviewed entries).

Sub-pathway: IMP from 5-formamido-1-(5-phospho-D-ribosyl)imidazole-4-carboxamide
Step 1 of 1: IMP cyclohydrolase (EC 3.5.4.10); phosphoribosylaminoimidazolecarboxamide formyltransferase (EC 2.1.2.3). Genes: purH (BAnh1_12300, M1NUZ3)
  IMP + H2O = 5-formamido-1-(5-phospho-D-ribosyl)imidazole-4-carboxamide [RHEA:18445]
  (6R)-10-formyltetrahydrofolate + 5-amino-1-(5-phospho-beta-D-ribosyl)imidazole-4-carboxamide = 5-formamido-1-(5-phospho-D-ribosyl)imidazole-4-carboxamide + (6S)-5,6,7,8-tetrahydrofolate [RHEA:22192]

Sub-pathway: N(1)-(5-phospho-D-ribosyl)glycinamide from 5-phospho-alpha-D-ribose 1-diphosphate
Step 1 of 2: amidophosphoribosyltransferase (EC 2.4.2.14). Genes: purF (BAnh1_04510, M1NXY1)
  5-phospho-beta-D-ribosylamine + L-glutamate + diphosphate = 5-phospho-alpha-D-ribose 1-diphosphate + L-glutamine + H2O [RHEA:14905]
Step 2 of 2: phosphoribosylamine--glycine ligase (EC 6.3.4.13). Genes: purD (BAnh1_03530, M1PC89)
  5-phospho-beta-D-ribosylamine + glycine + ATP = N(1)-(5-phospho-beta-D-ribosyl)glycinamide + ADP + phosphate + H(+) [RHEA:17453]

Sub-pathway: N(2)-formyl-N(1)-(5-phospho-D-ribosyl)glycinamide from N(1)-(5-phospho-D-ribosyl)glycinamide (10-formyl THF route)
Step 1 of 1: phosphoribosylglycinamide formyltransferase 1 (EC 2.1.2.2). Genes: purN (BAnh1_07070, M1PDC0)
  N(1)-(5-phospho-beta-D-ribosyl)glycinamide + (6R)-10-formyltetrahydrofolate = N(2)-formyl-N(1)-(5-phospho-beta-D-ribosyl)glycinamide + (6S)-5,6,7,8-tetrahydrofolate + H(+) [RHEA:15053]

Sub-pathway: 5-amino-1-(5-phospho-D-ribosyl)imidazole from N(2)-formyl-N(1)-(5-phospho-D-ribosyl)glycinamide
Step 1 of 2: phosphoribosylformylglycinamidine synthase (EC 6.3.5.3). Genes: purS (BAnh1_07140, M1NTF8), purL (BAnh1_07160, M1P437)
  N(2)-formyl-N(1)-(5-phospho-beta-D-ribosyl)glycinamide + L-glutamine + ATP + H2O = 2-formamido-N(1)-(5-O-phospho-beta-D-ribosyl)acetamidine + L-glutamate + ADP + phosphate + H(+) [RHEA:17129]
Step 1 of 2: phosphoribosylformylglycinamidine synthase (EC 6.3.5.3); glutaminase (EC 3.5.1.2). Genes: purQ (BAnh1_07150, M1N3W5)
  N(2)-formyl-N(1)-(5-phospho-beta-D-ribosyl)glycinamide + L-glutamine + ATP + H2O = 2-formamido-N(1)-(5-O-phospho-beta-D-ribosyl)acetamidine + L-glutamate + ADP + phosphate + H(+) [RHEA:17129]
  L-glutamine + H2O = L-glutamate + NH4(+) [RHEA:15889]
Step 2 of 2: phosphoribosylformylglycinamidine cyclo-ligase (EC 6.3.3.1). Genes: purM (BAnh1_07060, M1P430)
  2-formamido-N(1)-(5-O-phospho-beta-D-ribosyl)acetamidine + ATP = 5-amino-1-(5-phospho-beta-D-ribosyl)imidazole + ADP + phosphate + H(+) [RHEA:23032]

Sub-pathway: 5-amino-1-(5-phospho-D-ribosyl)imidazole-4-carboxylate from 5-amino-1-(5-phospho-D-ribosyl)imidazole (N5-CAIR route)
Step 1 of 2: 5-(carboxyamino)imidazole ribonucleotide synthase (EC 6.3.4.18). Genes: purK (BAnh1_11010, M1N524)
  5-amino-1-(5-phospho-beta-D-ribosyl)imidazole + hydrogencarbonate + ATP = 5-carboxyamino-1-(5-phospho-D-ribosyl)imidazole + ADP + phosphate + 2 H(+) [RHEA:19317]
Step 2 of 2: 5-(carboxyamino)imidazole ribonucleotide mutase (EC 5.4.99.18). Genes: purE (BAnh1_11000, M1NUN1)
  5-carboxyamino-1-(5-phospho-D-ribosyl)imidazole + H(+) = 5-amino-1-(5-phospho-D-ribosyl)imidazole-4-carboxylate [RHEA:13193]

Sub-pathway: 5-amino-1-(5-phospho-D-ribosyl)imidazole-4-carboxamide from 5-amino-1-(5-phospho-D-ribosyl)imidazole-4-carboxylate
Step 1 of 2: phosphoribosylaminoimidazolesuccinocarboxamide synthase (EC 6.3.2.6). Genes: purC (BAnh1_07130, M1NYS1)
  5-amino-1-(5-phospho-D-ribosyl)imidazole-4-carboxylate + L-aspartate + ATP = (2S)-2-[5-amino-1-(5-phospho-beta-D-ribosyl)imidazole-4-carboxamido]succinate + ADP + phosphate + 2 H(+) [RHEA:22628]
Step 2 of 2: adenylosuccinate lyase (EC 4.3.2.2). Genes: purB (BAnh1_07110, M1P434)
  N(6)-(1,2-dicarboxyethyl)-AMP = fumarate + AMP [RHEA:16853]
  (2S)-2-[5-amino-1-(5-phospho-beta-D-ribosyl)imidazole-4-carboxamido]succinate = 5-amino-1-(5-phospho-beta-D-ribosyl)imidazole-4-carboxamide + fumarate [RHEA:23920]

Pathway: IMP biosynthesis via de novo pathway (purine metabolism) in Bartonella australis AUST/NH1.
